AMP biosynthesis via de novo pathway in Sulfurospirillum deleyianum DSM 6946

Class: Purine metabolism. Proteins placed by automatic annotation (unreviewed entries).

Sub-pathway: AMP from IMP
Step 1 of 2: adenylosuccinate synthase (EC 6.3.4.4). Genes: purA (Sdel_1927, D1B4C2)
  IMP + L-aspartate + GTP = N(6)-(1,2-dicarboxyethyl)-AMP + GDP + phosphate + 2 H(+) [RHEA:15753]
Step 2 of 2: adenylosuccinate lyase (EC 4.3.2.2). Genes: Sdel_0055 (D1B0U9)
  N(6)-(1,2-dicarboxyethyl)-AMP = fumarate + AMP [RHEA:16853]
  (2S)-2-[5-amino-1-(5-phospho-beta-D-ribosyl)imidazole-4-carboxamido]succinate = 5-amino-1-(5-phospho-beta-D-ribosyl)imidazole-4-carboxamide + fumarate [RHEA:23920]
